Glycolysis / Gluconeogenesis in Marinomonas profundimaris D104
Subsystem of EMBL GEMs Marinomonas profundimaris D104, a genome-scale metabolic model of Marinomonas profundimaris D104. It holds 20 reactions and 25 genes.
The model file names no subsystems; reactions are grouped by the subsystem or pathway that their identifiers have in BiGG, VMH, KEGG or MetaCyc, so a group may be only a fragment of its pathway.

1. Alcohol dehydrogenase (ethanol, NADP), EC 1.1.1.1, 1.1.1.184, 1.1.1.2
   Ethanol + NADP+ <-> Acetaldehyde + H+ + NADPH  (cytosol)
   Genes: WP_024024283.1 or WP_024024946.1

2. Enolase, EC 4.2.1.11
   D-Glycerate 2-phosphate <-> H2O + Phosphoenolpyruvate  (cytosol)
   Genes: WP_024025171.1

3. Pyruvate kinase, EC 2.7.1.40
   ADP + H+ + Phosphoenolpyruvate -> ATP + Pyruvate  (cytosol)
   Genes: WP_024025006.1 or WP_024025541.1

4. Pyruvate dehydrogenase, EC 2.3.1.12
   CoA + NAD+ + Pyruvate -> Acetyl-CoA + CO2 + NADH  (cytosol)
   Genes: WP_024024141.1 and WP_024024142.1 and WP_024024336.1

5. Pyruvate-ferredoxin oxidoreductase, EC 1.2.7.1, 1.2.7.11
   CoA + Pyruvate + 2 Oxidized ferredoxin -> Acetyl-CoA + CO2 + H+ + 2 Reduced ferredoxin  (cytosol)

6. Phosphoenolpyruvate synthase, EC 2.7.9.2
   ATP + H2O + Pyruvate -> AMP + 2 H+ + Phosphoenolpyruvate + Phosphate  (cytosol)
   Genes: WP_031214365.1

7. Fructose-bisphosphate aldolase, EC 4.1.2.13
   D-Fructose 1,6-bisphosphate <-> Dihydroxyacetone phosphate + Glyceraldehyde 3-phosphate  (cytosol)
   Genes: WP_024023568.1

8. Triose-phosphate isomerase, EC 5.3.1.1
   Dihydroxyacetone phosphate <-> Glyceraldehyde 3-phosphate  (cytosol)
   Genes: WP_024023006.1

9. Glyceraldehyde-3-phosphate dehydrogenase, EC 1.2.1.59
   Glyceraldehyde 3-phosphate + NAD+ + Phosphate <-> 3-Phospho-D-glyceroyl phosphate + H+ + NADH  (cytosol)
   Genes: WP_024022931.1 or WP_024024735.1 or WP_031215236.1

10. Glyceraldehyde-3-phosphate dehydrogenase (NAD(P)+) (phosphorylating), EC 1.2.1.59
   3-Phospho-D-glyceroyl phosphate + H+ + NADPH -> Glyceraldehyde 3-phosphate + NADP+ + Phosphate  (cytosol)
   Genes: WP_024022931.1

11. Phosphoglycerate kinase, EC 2.7.2.3
   3-Phospho-D-glycerate + ATP <-> 3-Phospho-D-glyceroyl phosphate + ADP  (cytosol)
   Genes: WP_024023569.1

12. Fructose-bisphosphatase, EC 3.1.3.11
   D-Fructose 1,6-bisphosphate + H2O -> D-Fructose 6-phosphate + Phosphate  (cytosol)
   Genes: WP_024024924.1 or WP_024025723.1

13. Glucose-6-phosphate isomerase, EC 5.3.1.9
   D-Glucose 6-phosphate <-> D-Fructose 6-phosphate  (cytosol)
   Genes: WP_024025606.1

14. Hexokinase (D-glucose:ATP), EC 2.7.1.2
   ATP + D-Glucose -> ADP + D-Glucose 6-phosphate + H+  (cytosol)
   Genes: WP_024022993.1

15. Phosphoglycerate mutase, EC 5.4.2.12
   D-Glycerate 2-phosphate <-> 3-Phospho-D-glycerate  (cytosol)
   Genes: WP_024023671.1 or WP_024024933.1

16. 1,4-alpha-glucan branching enzyme (glycogen -> bglycogen), EC 2.4.1.18
   Glycogen -> Branching glycogen  (cytosol)
   Genes: WP_024022371.1

17. Glycogen debranching enzyme (bglycogen -> glycogen), EC 2.4.1.18
   Branching glycogen -> Glycogen  (cytosol)
   Genes: WP_024022370.1

18. Glycogen phosphorylase
   Glycogen + Phosphate -> D-Glucose 1-phosphate  (cytosol)
   Genes: WP_024022371.1

19. Glucose-1-phosphate adenylyltransferase, EC 2.7.7.27
   ATP + D-Glucose 1-phosphate + H+ -> ADPglucose + Diphosphate  (cytosol)
   Genes: WP_024025113.1

20. Glycogen synthase (ADPGlc), EC 2.4.1.21
   ADPglucose -> ADP + Glycogen + H+  (cytosol)
   Genes: WP_024025112.1

Genes: WP_024024283.1, WP_024024946.1, WP_024025171.1, WP_024023568.1, WP_024024924.1, WP_024025723.1, WP_024022931.1, WP_024024735.1, WP_031215236.1, WP_024022371.1, WP_024025112.1, WP_024022370.1, WP_024025113.1, WP_024022993.1, WP_024024141.1, WP_024024142.1, WP_024024336.1, WP_024025606.1, WP_024023569.1, WP_024023671.1, WP_024024933.1, WP_031214365.1, WP_024025006.1, WP_024025541.1, WP_024023006.1